Organism: Chloroherpeton thalassium ATCC 35110. Proteins placed by automatic annotation (unreviewed entries).

Sub-pathway: 3-deoxy-D-manno-octulosonate from D-ribulose 5-phosphate
Step 2 of 3: 3-deoxy-8-phosphooctulonate synthase (EC 2.5.1.55). Genes: Ctha_0572 (B3QV89)
  D-arabinose 5-phosphate + phosphoenolpyruvate + H2O = 3-deoxy-alpha-D-manno-2-octulosonate-8-phosphate + phosphate [RHEA:14053]

Pathway: 3-deoxy-D-manno-octulosonate biosynthesis (carbohydrate biosynthesis) in Chloroherpeton thalassium ATCC 35110.
